Arginine and proline metabolism in Bacteroides xylanisolvens ERR1022297
Subsystem of AGORA2 Bacteroides xylanisolvens ERR1022297, a genome-scale metabolic model of Bacteroides xylanisolvens ERR1022297, version 2.01. It holds 23 reactions and 32 genes.

1. 5-deoxyadenosine nuclosidase (5DOAN)
   5-Deoxyadenosine + H2O -> 5-deoxyribose + Adenine  (cytosol)

2. acetylglutamate kinase (ACGK), EC 2.7.2.8
   N-acetyl-L-glutamate(2-) + ATP -> N-acetyl-L-gamma-glutamyl phosphate(3-) + ADP  (cytosol)
   Genes: ERR1022297.contigs.RAST.CDS.1280 or ERR1022297.contigs.RAST.CDS.3998

3. N-acetylornithine carbamoyltransferase (ACOCT), EC 2.1.3.9
   N(2)-acetyl-L-ornithine + Carbamoyl phosphate -> N-Acetyl-L-citrulline + phosphate  (cytosol)
   Genes: ERR1022297.contigs.RAST.CDS.7095

4. acetylornithine transaminase (ACOTA), EC 2.6.1.11
   N(2)-acetyl-L-ornithine + 2-Oxoglutarate <-> 2-acetamido-5-oxopentanoate + L-glutamate  (cytosol)
   Genes: ERR1022297.contigs.RAST.CDS.3997 or ERR1022297.contigs.RAST.CDS.7128

5. glutamate 5-kinase (GLU5K), EC 2.7.2.11
   ATP + L-glutamate -> ADP + L-Glutamate 5-phosphate  (cytosol)
   Genes: ERR1022297.contigs.RAST.CDS.2167 or ERR1022297.contigs.RAST.CDS.7097

6. Glutamate-5-semialdehyde dehydrogenase, reversible (G5SDr), EC 1.2.1.41
   L-Glutamate 5-phosphate + H+ + NADPH <-> L-Glutamate 5-semialdehyde + NADP+ + phosphate  (cytosol)
   Genes: ERR1022297.contigs.RAST.CDS.574 or ERR1022297.contigs.RAST.CDS.7096

7. Adenosylmethionine Decarboxylase (ADMDC), EC 4.1.1.50
   S-Adenosyl-L-methionine + H+ -> S-Adenosylmethioninamine + CO2  (cytosol)
   Genes: ERR1022297.contigs.RAST.CDS.1784

8. amidase (AMID), EC 3.5.1.4
   4-Guanidinobutanamide + H2O -> 4-Guanidinobutanoate + Ammonium  (cytosol)
   Genes: ERR1022297.contigs.RAST.CDS.4295 or ERR1022297.contigs.RAST.CDS.4675

9. amidase (AMID2), EC 3.5.1.4
   H2O + 2-Phenylacetamide -> Ammonium + phenylacetate  (cytosol)
   Genes: ERR1022297.contigs.RAST.CDS.4675 or ERR1022297.contigs.RAST.CDS.4295

10. amidase (AMID4), EC 3.5.1.4
   Acetamide + H2O -> Acetate + Ammonium  (cytosol)
   Genes: ERR1022297.contigs.RAST.CDS.4295 or ERR1022297.contigs.RAST.CDS.4675

11. amidase (AMID5), EC 3.5.1.4
   Acrylamide + H2O -> acrylate + Ammonium  (cytosol)
   Genes: ERR1022297.contigs.RAST.CDS.4295 or ERR1022297.contigs.RAST.CDS.4675

12. arginine decarboxylase (ARGDC), EC 4.1.1.19
   L-arginine + H+ -> agmatinium(2+) + CO2  (cytosol)
   Genes: ERR1022297.contigs.RAST.CDS.1279

13. Agmantine deiminase (AGMD), EC 3.5.3.12
   agmatinium(2+) + H2O -> N-Carbamoylputrescine + Ammonium  (cytosol)
   Genes: ERR1022297.contigs.RAST.CDS.4294

14. agmatinase (AGMT), EC 3.5.3.11
   agmatinium(2+) + H2O -> Putrescine + Urea  (cytosol)

15. L-Erythro-4-Hydroxyglutamate:2-Oxoglutarate Aminotransferase (EHGLAT), EC 2.6.1.1
   2-Oxoglutarate + erythro-4-hydroxy-L-glutamate(1-) -> 4-hydroxy-2-oxoglutarate(2-) + L-glutamate  (cytosol)
   Genes: ERR1022297.contigs.RAST.CDS.359 or ERR1022297.contigs.RAST.CDS.2667 or ERR1022297.contigs.RAST.CDS.1133 or ERR1022297.contigs.RAST.CDS.5834 or ERR1022297.contigs.RAST.CDS.1405 or ERR1022297.contigs.RAST.CDS.737 or ERR1022297.contigs.RAST.CDS.4433 or ERR1022297.contigs.RAST.CDS.2066 or ERR1022297.contigs.RAST.CDS.3995 or ERR1022297.contigs.RAST.CDS.5478

16. 2-dehydro-3-deoxy-phosphogluconate aldolase (DDPGA), EC 4.1.2.14
   4-hydroxy-2-oxoglutarate(2-) <-> glyoxylate + Pyruvate  (cytosol)
   Genes: ERR1022297.contigs.RAST.CDS.1234 and ERR1022297.contigs.RAST.CDS.1234

17. methylthioadenosine nucleosidase (MTAN), EC 3.2.2.16
   5-Methylthioadenosine + H2O -> 5-Methylthio-D-ribose + Adenine  (cytosol)
   Genes: ERR1022297.contigs.RAST.CDS.7009 and ERR1022297.contigs.RAST.CDS.7009

18. 5-Methylthioadenosine Phosphorylase (MTAP), EC 2.4.2.28
   5-Methylthioadenosine + phosphate -> 5-Methylthio-5-deoxy-D-ribose 1-phosphate + Adenine  (cytosol)
   Genes: ERR1022297.contigs.RAST.CDS.4708

19. 5-Methylthioribose-1-Phosphate Isomerase (MTRI), EC 5.3.1.23
   5-Methylthio-5-deoxy-D-ribose 1-phosphate <-> 5-Methylthio-5-deoxy-D-ribulose 1-phosphate  (cytosol)
   Genes: ERR1022297.contigs.RAST.CDS.4709

20. L-ProlineNADP+ 5-oxidoreductase (P5CRyr), EC 1.5.1.2
   NADP+ + L-proline <-> 1-Pyrroline-5-carboxylate + 2 H+ + NADPH  (cytosol)
   Genes: ERR1022297.contigs.RAST.CDS.7127 or ERR1022297.contigs.RAST.CDS.5219 or ERR1022297.contigs.RAST.CDS.4227

21. L-ProlineNAD+ 5-Oxidoreductase (PRO1x), EC 1.5.1.2, 1.5.99.8
   NAD+ + L-proline -> 1-Pyrroline-5-carboxylate + 2 H+ + NADH  (cytosol)
   Genes: ERR1022297.contigs.RAST.CDS.4227 or ERR1022297.contigs.RAST.CDS.5219 or ERR1022297.contigs.RAST.CDS.7127

22. Spermidine acetyltransferase (SPMDAT1), EC 2.3.1.57
   Acetyl-CoA + Spermidine -> N(1)-acetylspermidinium(2+) + CoA + H+  (cytosol)
   Genes: ERR1022297.contigs.RAST.CDS.739

23. Spermidine acetyltransferase (N8) (SPMDAT2), EC 2.3.1.57, 2.6.1.29
   Acetyl-CoA + Spermidine -> CoA + H+ + N(8)-acetylspermidinium(2+)  (cytosol)
   Genes: ERR1022297.contigs.RAST.CDS.739

Genes: ERR1022297.contigs.RAST.CDS.1280, ERR1022297.contigs.RAST.CDS.3998, ERR1022297.contigs.RAST.CDS.7095, ERR1022297.contigs.RAST.CDS.3997, ERR1022297.contigs.RAST.CDS.7128, ERR1022297.contigs.RAST.CDS.1784, ERR1022297.contigs.RAST.CDS.4294, ERR1022297.contigs.RAST.CDS.4295, ERR1022297.contigs.RAST.CDS.4675, ERR1022297.contigs.RAST.CDS.1279, ERR1022297.contigs.RAST.CDS.1234, ERR1022297.contigs.RAST.CDS.359, ERR1022297.contigs.RAST.CDS.2667, ERR1022297.contigs.RAST.CDS.1133, ERR1022297.contigs.RAST.CDS.5834, ERR1022297.contigs.RAST.CDS.1405, ERR1022297.contigs.RAST.CDS.737, ERR1022297.contigs.RAST.CDS.4433, ERR1022297.contigs.RAST.CDS.2066, ERR1022297.contigs.RAST.CDS.3995, ERR1022297.contigs.RAST.CDS.5478, ERR1022297.contigs.RAST.CDS.574, ERR1022297.contigs.RAST.CDS.7096, ERR1022297.contigs.RAST.CDS.2167, ERR1022297.contigs.RAST.CDS.7097, ERR1022297.contigs.RAST.CDS.7009, ERR1022297.contigs.RAST.CDS.4708, ERR1022297.contigs.RAST.CDS.4709, ERR1022297.contigs.RAST.CDS.7127, ERR1022297.contigs.RAST.CDS.5219, ERR1022297.contigs.RAST.CDS.4227, ERR1022297.contigs.RAST.CDS.739